UDP-α-D-xylose biosynthesis

Organism: Sorghum bicolor
Source: SorghumBicolorCyc table of 20230103 (computationally predicted pathway/genome database)

Identifier: PWY-4821
Synonyms: UDP-xylose biosynthesis; UDP-D-xylose biosynthesis
Pathway class: UDP-sugar Biosynthesis
Sub-pathways: UDP-α-D-glucuronate biosynthesis (from UDP-glucose)
Linked pathways: UDP-α-D-glucose -> UDP-α-D-glucose biosynthesis I
Evidence in the reference record: computational

Summary (from the reference record of this pathway):
General Information: UDP-xylose (UDP-Xyl) is a nucleotide sugar involved in the synthesis of diverse plant cell wall hemicellulose (xyloglucan, xylan) and minor plant metabolites. Moreover, UDP-Xyl is required for the synthesis of glycoproteins, animal proteoglycans and fungal polysaccharides (for review see [PMID 12481102]). This Pathway in Plants: In plants, the biosynthesis of UDP-Xyl occurs both in the cytosol and in membrane-bound compartments. The major biosynthesis route occurs through the conversion of UDP-glucose (UDP-Glc). This conversion involves two enzymatic steps: the oxidation of UDP-Glc to UDP-glucuronate (UDP-GlcA) by a UDP-Glc dehydrogenase and the subsequent decarboxylation to UDP-Xyl by a UDP-GlcA decarboxylase. Regulation of these enzymes is important in understanding the partitioning of carbon into hemicellulose away from starch, sucrose and cellulose, which are irreversible processes. Biochemical evidence suggests that the timing of expression of UDP-Glc dehydrogenase and to some extent that of UDP-GlcA decarboxylase may control the flux of carbon into hemicellulose in vascular differentiating tissues. Key Notes on the Enzymes: In plants, two different types of UDP-Glc dehydrogenases have been identified so far: the first type, exemplified by the UDP-Glc dehydrogenase isolated from soybean nodules [PMID 8938413], has a unique catalytic activity towards UDP-Glc (EC 1.1.1.22); the second type exemplified by the mammalian-like tobacco dehydrogenase [PMID 15821883] has dual dehydrogenase activities towards UDP-Glc (EC 1.1.1.22) and ethanol (EC 1.1.1.1). Similarly, biochemical analysis of UDP-glucuronate decarboxylases suggests that this enzyme may come in different forms [PMID 15821883].

Reactions in order:
[UDP-α-D-glucuronate biosynthesis (from UDP-glucose)]
1. UDP-α-D-glucose + H2O + 2 NAD+ => UDP-α-D-glucuronate + 2 NADH + 3 H+ (EC 1.1.1.22; UGD-RXN)
   enzyme: UDP-glucose 6-dehydrogenase, encoded by Sobic.001G171300, Sobic.001G084100, Sobic.001G459800
2. UDP-α-D-glucuronate + H+ => UDP-α-D-xylose + CO2 (EC 4.1.1.35; UDP-GLUCURONATE-DECARBOXYLASE-RXN)
   enzyme: UDP-xylose synthase, encoded by Sobic.003G348800, Sobic.003G149500, Sobic.003G442300, Sobic.009G112600, Sobic.007G218200, Sobic.001G376501, Sobic.001G414650, Sobic.001G418100

Genes (11): Sobic.001G171300, Sobic.001G084100, Sobic.001G459800, Sobic.003G348800, Sobic.003G149500, Sobic.003G442300, Sobic.009G112600, Sobic.007G218200, Sobic.001G376501, Sobic.001G414650, Sobic.001G418100
